Organism: Rhodococcus erythropolis PR4. Proteins placed by automatic annotation (unreviewed entries).

Member: UDP-glucose--hexose-1-phosphate uridylyltransferase (EC 2.7.7.12). Genes: galT (RER_55400, C0ZSQ6)
  alpha-D-galactose 1-phosphate + UDP-alpha-D-glucose = alpha-D-glucose 1-phosphate + UDP-alpha-D-galactose [RHEA:13989]
Member: UDP-glucose 4-epimerase (EC 5.1.3.2). Genes: galE (RER_28000, C0ZYS3), galE (RER_31180, C0ZZP1)
  UDP-alpha-D-glucose = UDP-alpha-D-galactose [RHEA:22168]

Pathway: galactose metabolism (carbohydrate metabolism) in Rhodococcus erythropolis PR4.
